Clusters of the STRING functional association network
Organism: Trifolium pratense

Glycosyltransferase family 20, and Trehalose-phosphatase activity: L195_g048175, L195_g052024, L195_g052464, L195_g056973, L195_g027854, L195_g030843, L195_g030986, L195_g032855, L195_g035291, L195_g035807, L195_g038768, L195_g039681, L195_g044077, L195_g046436, trehalase, L195_g015288, L195_g018461, L195_g018814, trehalase-2, L195_g020279, L195_g020469, L195_g025886, L195_g000573, L195_g001948, L195_g002301, L195_g002637, L195_g003433, L195_g005313, L195_g006066, L195_g011318, L195_g013464, L195_g014204
Glycosyltransferase family 20, and Trehalose-phosphatase activity: L195_g048175, L195_g052024, L195_g056973, L195_g027854, L195_g030843, L195_g032855, L195_g035291, L195_g044077, L195_g046436, trehalase, L195_g015288, L195_g018461, L195_g018814, L195_g020279, L195_g025886, L195_g000573, L195_g001948, L195_g002637, L195_g003433, L195_g005313, L195_g006066, L195_g011318, L195_g013464, L195_g014204
Glycosyltransferase family 20, and Trehalose-phosphatase activity: L195_g056973, L195_g027854, L195_g030843, L195_g032855, L195_g035291, trehalase, L195_g015288, L195_g018461, L195_g018814, L195_g020279, L195_g025886, L195_g000573, L195_g002637, L195_g003433, L195_g005313, L195_g006066, L195_g011318, L195_g013464, L195_g014204
Glycosyltransferase family 20, and Trehalose-phosphatase activity: L195_g027854, L195_g030843, L195_g035291, L195_g018461, L195_g018814, L195_g020279, L195_g000573, L195_g002637, L195_g003433, L195_g005313, L195_g006066, L195_g011318, L195_g013464
Glycosyltransferase family 20: L195_g027854, L195_g018461, L195_g018814, L195_g020279, L195_g006066
Trehalose-phosphatase, and Trehalase: L195_g056973, L195_g032855, trehalase, L195_g015288, L195_g025886, L195_g014204
Trehalose-phosphatase, and Alditol biosynthetic process: L195_g058614, L195_g052204, L195_g027173, L195_g031783, L195_g026922, L195_g006098
Trehalase activity, and Trehalose biosynthetic process: L195_g052084, L195_g035266, L195_g035760, L195_g023997, L195_g004211
Mixed, incl. NHL repeat, and Alditol biosynthetic process: L195_g040522, L195_g042052, L195_g045654, L195_g000348, L195_g011940
Nucleotide-sugar metabolic process, and Galactose catabolism: L195_g052192, L195_g054021, L195_g027069, L195_g027296, L195_g027696, L195_g027987, L195_g028379, L195_g028356, L195_g028519, L195_g029060, L195_g030094, L195_g030638, L195_g031480, L195_g033820, L195_g035260, L195_g035309, L195_g018115, L195_g042605, L195_g046895, L195_g019252, L195_g020012, L195_g021286, L195_g021377, L195_g023298, L195_g025989, L195_g000095, L195_g000574, L195_g002054, L195_g002368, L195_g002986, L195_g004002, L195_g004638, L195_g004693, L195_g004724, L195_g004903, L195_g004924, L195_g007650, L195_g009264, L195_g010147, L195_g010403, L195_g011589, L195_g011700, L195_g012302, L195_g013737, L195_g013900, L195_g013953, L195_g014436, L195_g006508
Nucleotide-sugar metabolic process, and Galactose metabolic process: L195_g052192, L195_g027069, L195_g027696, L195_g027987, L195_g028379, L195_g028356, L195_g028519, L195_g029060, L195_g030094, L195_g030638, L195_g035260, L195_g035309, L195_g018115, L195_g042605, L195_g046895, L195_g019252, L195_g021286, L195_g023298, L195_g025989, L195_g000095, L195_g000574, L195_g002368, L195_g002986, L195_g004002, L195_g004638, L195_g004693, L195_g004724, L195_g004924, L195_g007650, L195_g009264, L195_g010147, L195_g010403, L195_g011700, L195_g013900, L195_g013953, L195_g014436, L195_g006508
Galactose metabolic process, and Formation of the active cofactor, UDP-glucuronate: L195_g052192, L195_g027069, L195_g027696, L195_g027987, L195_g028379, L195_g028356, L195_g029060, L195_g030094, L195_g030638, L195_g035260, L195_g035309, L195_g042605, L195_g046895, L195_g019252, L195_g023298, L195_g025989, L195_g000095, L195_g000574, L195_g002368, L195_g002986, L195_g004002, L195_g004924, L195_g009264, L195_g010147, L195_g010403, L195_g013953, L195_g014436, L195_g006508
Galactose metabolic process, and Formation of the active cofactor, UDP-glucuronate: L195_g052192, L195_g027069, L195_g027987, L195_g028356, L195_g029060, L195_g030094, L195_g030638, L195_g035260, L195_g035309, L195_g042605, L195_g046895, L195_g019252, L195_g023298, L195_g025989, L195_g000574, L195_g002368, L195_g004002, L195_g004924, L195_g009264, L195_g010147, L195_g010403, L195_g013953, L195_g006508
Mixed, incl. Formation of the active cofactor, UDP-glucuronate, and UDP-glucose 4-epimerase activity: L195_g052192, L195_g027069, L195_g028356, L195_g029060, L195_g030094, L195_g030638, L195_g035260, L195_g035309, L195_g042605, L195_g046895, L195_g019252, L195_g004002, L195_g010403, L195_g013953
Formation of the active cofactor, UDP-glucuronate, and UDP-glucose 4-epimerase activity: L195_g029060, L195_g030094, L195_g030638, L195_g035260, L195_g046895, L195_g013953
UDP-glucose 4-epimerase, and Galactokinase activity: L195_g052192, L195_g035309, L195_g042605, L195_g004002, L195_g010403
UDP-glucose 4-epimerase, and Galactokinase activity: L195_g025989, L195_g002368, L195_g009264, L195_g010147, L195_g006508
Mixed, incl. Mannoprotein metabolic process, and GDP-mannose 3,5-epimerase activity: L195_g027696, L195_g028379, L195_g000095, L195_g002986, L195_g014436
UDP-D-xylose metabolic process, and UDP-glucuronate 4-epimerase activity: L195_g021286, L195_g004638, L195_g007650, L195_g011700, L195_g013900
Mixed, incl. Endoplasmic reticulum vesicle transporter, and Ferrous iron transport protein B: L195_g051745, L195_g061036, L195_g054427, L195_g027835, L195_g028216, L195_g028819, L195_g024150, L195_g001175, L195_g001663, L195_g002169, L195_g003440, L195_g004739, L195_g005378, L195_g005513, L195_g006352, L195_g008420, L195_g009030
De novo GDP-L-fucose biosynthetic process, and Mannoprotein metabolic process: L195_g031480, L195_g033820, L195_g021377, L195_g002054, L195_g004903
Endoplasmic reticulum vesicle transporter, N-terminal, and GTPase Der, C-terminal KH-domain-like: L195_g054427, L195_g027835, L195_g028216, L195_g001663, L195_g003440, L195_g005513
Galactose catabolism, and RimM, N-terminal: L195_g049488, L195_g058609, L195_g053156, L195_g026992, L195_g027661, L195_g043096, L195_g044268, L195_g046984, L195_g014909, L195_g016721, L195_g019109, L195_g019441, L195_g023089, L195_g002660, L195_g005182, L195_g009007, L195_g011418, L195_g011914, L195_g012174
Galactose catabolism, and Regulation of response to nutrient levels: L195_g049488, L195_g026992, L195_g027661, L195_g043096, L195_g044268, L195_g046984, L195_g016721, L195_g019109, L195_g002660, L195_g005182, L195_g009007, L195_g012174
Capsule organization, and Galactose catabolic process: L195_g044268, L195_g046984, L195_g019109, L195_g005182, L195_g009007
Mixed, incl. Uronic acid metabolic process, and Sucrose-phosphate synthase, plant: L195_g029851, L195_g029987, L195_g011013, L195_g011190, L195_g014386
Mixed, incl. 3-beta hydroxysteroid dehydrogenase/isomerase, and Inositol phosphoceramide metabolic process: L195_g050167, L195_g058570, L195_g054600, L195_g031761, L195_g045850, L195_g020516, L195_g020828, L195_g000705, L195_g002649, L195_g006275, L195_g006759, L195_g008160
Mixed, incl. Inositol phosphoceramide metabolic process, and Glycosyl-transferase family 4: L195_g050167, L195_g054600, L195_g045850, L195_g002649, L195_g006275, L195_g008160
Mixed, incl. Delta DNA polymerase complex, and Inositol phosphoceramide metabolic process: L195_g034641, L195_g020135, L195_g025779, L195_g002567, L195_g012904, L195_g012987
Plant galacturonosyltransferase GAUT, and Sucrose synthase, plant/cyanobacteria: L195_g049559, L195_g017689, L195_g023540, L195_g009500, L195_g014140, L195_g014186
Mixed, incl. Oligosaccharide-lipid intermediate biosynthetic process, and UDP-galactosyltransferase activity: L195_g048649, L195_g059055, L195_g052358, L195_g054845, L195_g055307, L195_g064014, L195_g056687, L195_g029720, L195_g030812, L195_g031682, L195_g032373, L195_g033668, L195_g035044, L195_g035127, L195_g039573, L195_g045221, L195_g015447, L195_g016597, L195_g013798, L195_g016635, L195_g016849, L195_g017469, L195_g018089, L195_g018865, L195_g019935, L195_g021032, L195_g021203, L195_g021656, L195_g022702, L195_g024690, L195_g025010, L195_g000502, L195_g001392, L195_g001579, L195_g003031, L195_g004451, L195_g005460, L195_g006356, L195_g006400, L195_g007443, L195_g007451, L195_g007698, L195_g008195, L195_g008932, L195_g009738, L195_g012550, L195_g013516
Mixed, incl. Oligosaccharide-lipid intermediate biosynthetic process, and Mannosyltransferase complex: L195_g048649, L195_g052358, L195_g054845, L195_g064014, L195_g056687, L195_g029720, L195_g030812, L195_g031682, L195_g032373, L195_g033668, L195_g035127, L195_g039573, L195_g045221, L195_g015447, L195_g013798, L195_g016635, L195_g016849, L195_g017469, L195_g018089, L195_g018865, L195_g019935, L195_g021203, L195_g021656, L195_g024690, L195_g025010, L195_g000502, L195_g001392, L195_g001579, L195_g003031, L195_g004451, L195_g005460, L195_g006356, L195_g006400, L195_g007698, L195_g008195, L195_g008932, L195_g012550, L195_g013516
Dolichol-linked oligosaccharide biosynthetic process, and Biological process involved in intraspecies interaction between organisms: L195_g048649, L195_g052358, L195_g054845, L195_g064014, L195_g056687, L195_g029720, L195_g030812, L195_g033668, L195_g035127, L195_g045221, L195_g015447, L195_g013798, L195_g016849, L195_g017469, L195_g018865, L195_g000502, L195_g001579, L195_g003031, L195_g004451, L195_g005460, L195_g006356, L195_g008195, L195_g008932
Dolichol-linked oligosaccharide biosynthetic process, and Dolichol kinase activity: L195_g048649, L195_g052358, L195_g029720, L195_g030812, L195_g033668, L195_g035127, L195_g045221, L195_g015447, L195_g013798, L195_g017469, L195_g000502, L195_g001579, L195_g004451, L195_g005460, L195_g006356, L195_g008195, L195_g008932
Mixed, incl. Oligosaccharide biosynthesis protein Alg14 like, and Chitobiosyldiphosphodolichol beta-mannosyltransferase ALG1-like: L195_g052358, L195_g029720, L195_g030812, L195_g035127, L195_g017469, L195_g000502, L195_g001579, L195_g005460
Dolichyldiphosphatase activity, and Dolichol kinase activity: L195_g045221, L195_g015447, L195_g013798, L195_g004451, L195_g008932
Monogalactosyldiacylglycerol (MGDG) synthase, and Mur ligase, C-terminal domain superfamily: L195_g054845, L195_g064014, L195_g016849, L195_g018865, L195_g003031
Mixed, incl. DPM1-like, and Glycosyl transferase, ALG6/ALG8: L195_g031682, L195_g032373, L195_g039573, L195_g016635, L195_g018089, L195_g019935, L195_g021203, L195_g024690, L195_g025010, L195_g007698, L195_g012550, L195_g013516
Mixed, incl. ALG3 protein, and GPI mannosyltransferase: L195_g032373, L195_g039573, L195_g021203, L195_g024690, L195_g025010, L195_g007698, L195_g012550
Probable methyltransferase Trm3/TARBP1, and MnmG, N-terminal domain: L195_g051745, L195_g001175, L195_g002169, L195_g008420, L195_g009030
